TRNA-queuosine biosynthesis in Neptunomonas antarctica

Class: tRNA modification. Proteins placed by automatic annotation (unreviewed entries).

Member: preQ1 synthase (EC 1.7.1.13). Genes: queF (SAMN05421760_105210, A0A1N7M6H5)
  7-aminomethyl-7-carbaguanine + 2 NADP(+) = 7-cyano-7-carbaguanine + 2 NADPH + 3 H(+) [RHEA:13409]
Member: tRNA-guanosine(34) preQ1 transglycosylase (EC 2.4.2.29). Genes: tgt (SAMN05421760_10837, A0A1N7N4M8)
  7-aminomethyl-7-carbaguanine + guanosine(34) in tRNA = 7-aminomethyl-7-carbaguanosine(34) in tRNA + guanine [RHEA:24104]
Member: S-adenosylmethionine:tRNA ribosyltransferase-isomerase (EC 2.4.99.17). Genes: queA (SAMN05421760_10836, A0A1N7N497)
  7-aminomethyl-7-carbaguanosine(34) in tRNA + S-adenosyl-L-methionine = epoxyqueuosine(34) in tRNA + adenine + L-methionine + 2 H(+) [RHEA:32155]
Member: epoxyqueuosine reductase (EC 1.17.99.6). Genes: queG (SAMN05421760_11330, A0A1N7P8E3)
  epoxyqueuosine(34) in tRNA + AH2 = queuosine(34) in tRNA + A + H2O [RHEA:32159]
